Pathway: Exopolysaccharide biosynthesis - Algimonas porphyrae
KEGG pathway apop00543
Organism: Algimonas porphyrae (Prokaryotes > Bacteria > Alphaproteobacteria > Algimonas)
Genes are placed on KEGG's reference pathway by orthology. The organism may not use every step.
Only part of this genome's gene assignments is listed here.
Class: Metabolism > Glycan biosynthesis and metabolism

[Genes]
  cysE (AB6B39_09040): serine O-acetyltransferase [K00640; EC 2.3.1.30]
